A KEGG organism pathway
Organism: Rhizobium tropici (Prokaryotes > Bacteria > Alphaproteobacteria > Rhizobium)
The steps and any description are KEGG's general ones. This genome's genes are matched to them by orthology.

Reaction sequence 1
1. Uroporphyrinogen III => Precorrin 2. 2 S-Adenosyl-L-methionine + Uroporphyrinogen III <=> 2 S-Adenosyl-L-homocysteine + Precorrin 2 (R03194, EC 2.1.1.107). Catalysed by uroporphyrin-III C-methyltransferase / precorrin-2 dehydrogenase / sirohydrochlorin ferrochelatase: RTCIAT899_CH08710; uroporphyrin-III C-methyltransferase: cobA (RTCIAT899_CH10570).
2. Precorrin 2 => Precorrin 3A. S-Adenosyl-L-methionine + Precorrin 2 <=> S-Adenosyl-L-homocysteine + Precorrin 3A + H+ (R03948, EC 2.1.1.130). Catalysed by precorrin-2/cobalt-factor-2 C20-methyltransferase: cobI (RTCIAT899_PC07000).
3. Precorrin 3A => Precorrin 3B. Precorrin 3A + Oxygen + NADH + H+ <=> Precorrin 3B + NAD+ + H2O (R05217, EC 1.14.13.83). Catalysed by precorrin-3B synthase: cobG (RTCIAT899_PC06990).
4. Precorrin 3B => Precorrin 4. S-Adenosyl-L-methionine + Precorrin 3B <=> S-Adenosyl-L-homocysteine + Precorrin 4 (R05180, EC 2.1.1.131). Catalysed by precorrin-3B C17-methyltransferase / cobalt-factor III methyltransferase: cobJ (RTCIAT899_PC07005).
5. Precorrin 4 => Precorrin 5. S-Adenosyl-L-methionine + Precorrin 4 <=> S-Adenosyl-L-homocysteine + Precorrin 5 (R05181, EC 2.1.1.133). Catalysed by precorrin-4/cobalt-precorrin-4 C11-methyltransferase: cobM (RTCIAT899_PC07020).
6. Precorrin 5 => Precorrin 6X. Precorrin 6X + Acetate + S-Adenosyl-L-homocysteine <=> Precorrin 5 + S-Adenosyl-L-methionine + H2O (R05219, EC 2.1.1.152). Catalysed by precorrin-6A synthase: cobF (RTCIAT899_PC06985).
7. Precorrin 6X => Precorrin 6Y. Precorrin 6Y + NADP+ <=> Precorrin 6X + NADPH + H+ (R05150, EC 1.3.1.54). Catalysed by precorrin-6A/cobalt-precorrin-6A reductase: cobK (RTCIAT899_PC07010).
8. Precorrin 6Y => Precorrin 8X. 2 S-Adenosyl-L-methionine + Precorrin 6Y <=> 2 S-Adenosyl-L-homocysteine + Precorrin 8X + CO2 (R05149, EC 2.1.1.132). Catalysed by precorrin-6B C5,15-methyltransferase / cobalt-precorrin-6B C5,C15-methyltransferase: cobL (RTCIAT899_PC07015).
9. Precorrin 8X <=> Hydrogenobyrinate (R05177, EC 5.4.99.61). Catalysed by precorrin-8X/cobalt-precorrin-8 methylmutase: cobH (RTCIAT899_PC06995).
10. Hydrogenobyrinate => Hydrogenobyrinate a,c diamide. Hydrogenobyrinate + 2 L-Glutamine + 2 ATP + 2 H2O <=> Hydrogenobyrinate a,c diamide + 2 Orthophosphate + 2 L-Glutamate + 2 ADP (R05224, EC 6.3.5.9). Catalysed by cobyrinic acid a,c-diamide synthase: cobB (RTCIAT899_CH10565).
11. Hydrogenobyrinate a,c diamide => Cob(II)yrinate a,c diamide. Hydrogenobyrinate a,c diamide + Cobalt ion + ATP + H2O <=> Cob(II)yrinate a,c diamide + Orthophosphate + ADP + H+ (R05227, EC 6.6.1.2). Catalysed by cobaltochelatase CobN: cobN (RTCIAT899_CH10615); cobaltochelatase CobS: cobS2 (RTCIAT899_CH16490); cobaltochelatase CobT: cobT2 (RTCIAT899_CH16485).

Reaction sequence 2 (genes listed for only part of it)
1. Uroporphyrinogen III => Precorrin 2. Reaction R03194 (RTCIAT899_CH08710, cobA), as in step 1 of reaction sequence 1.
2. Precorrin 2 => Sirohydrochlorin. Precorrin 2 + NAD+ <=> Sirohydrochlorin + NADH + H+ (R03947, EC 1.3.1.76). Catalysed by uroporphyrin-III C-methyltransferase / precorrin-2 dehydrogenase / sirohydrochlorin ferrochelatase: RTCIAT899_CH08710.
3. Sirohydrochlorin => Cobalt-sirohydrochlorin. Reaction R05807. No gene is listed for this step.
4. Cobalt-sirohydrochlorin => Cobalt-factor III. Cobalt-sirohydrochlorin + S-Adenosyl-L-methionine <=> Cobalt-factor III + S-Adenosyl-L-homocysteine (R05808, EC 2.1.1.151). Catalysed by precorrin-2/cobalt-factor-2 C20-methyltransferase: cobI.
5. Cobalt-factor III => Cobalt-precorrin 4. S-Adenosyl-L-methionine + Cobalt-factor III + Reduced acceptor <=> S-Adenosyl-L-homocysteine + Cobalt-precorrin 4 + Acceptor (R11580, EC 2.1.1.272). Catalysed by precorrin-3B C17-methyltransferase / cobalt-factor III methyltransferase: cobJ.
6. Cobalt-precorrin 4 => Cobalt-precorrin 5A. Cobalt-precorrin 4 + S-Adenosyl-L-methionine <=> Cobalt-precorrin 5A + S-Adenosyl-L-homocysteine (R05810, EC 2.1.1.271). Catalysed by precorrin-4/cobalt-precorrin-4 C11-methyltransferase: cobM.
7. Cobalt-precorrin 5A => Cobalt-precorrin 5B. Cobalt-precorrin 5A + H2O <=> Cobalt-precorrin 5B + Acetaldehyde (R07772, EC 3.7.1.12). Catalysed by cobalt-precorrin 5A hydrolase: RTCIAT899_CH10580.
8. Cobalt-precorrin 5B => Cobalt-precorrin 6. Reaction R07773. No gene is listed for this step.
9. Cobalt-precorrin 6 => Cobalt-dihydro-precorrin 6. Cobalt-precorrin 6 + NADH + H+ <=> Cobalt-dihydro-precorrin 6 + NAD+ (R05812, EC 1.3.1.106). Catalysed by precorrin-6A/cobalt-precorrin-6A reductase: cobK.
10. Cobalt-dihydro-precorrin 6 => Cobalt-precorrin 7. Cobalt-dihydro-precorrin 6 + S-Adenosyl-L-methionine <=> Cobalt-precorrin 7 + S-Adenosyl-L-homocysteine + CO2 (R07774, EC 2.1.1.196). Catalysed by precorrin-6B C5,15-methyltransferase / cobalt-precorrin-6B C5,C15-methyltransferase: cobL.
11. Cobalt-precorrin 7 => Cobalt-precorrin 8. Cobalt-precorrin 7 + S-Adenosyl-L-methionine <=> Cobalt-precorrin 8 + S-Adenosyl-L-homocysteine (R07775, EC 2.1.1.289). Catalysed by precorrin-6B C5,15-methyltransferase / cobalt-precorrin-6B C5,C15-methyltransferase: cobL.
12. Cobalt-precorrin 8 <=> Cobyrinate (R05814, EC 5.4.99.60). Catalysed by precorrin-8X/cobalt-precorrin-8 methylmutase: cobH.
13. Cobyrinate => Cob(II)yrinate a,c diamide. Cobyrinate + 2 L-Glutamine + 2 ATP + 2 H2O <=> Cob(II)yrinate a,c diamide + 2 L-Glutamate + 2 ADP + 2 Orthophosphate (R05815, EC 6.3.5.11). Catalysed by cobyrinic acid a,c-diamide synthase: cobB.

Reaction sequence 3 (genes listed for only part of it)
1. L-Glutamate => L-Glutamyl-tRNA(Glu). tRNA(Glu) + L-Glutamate + ATP <=> L-Glutamyl-tRNA(Glu) + Diphosphate + AMP (R05578, EC 6.1.1.17). Catalysed by glutamyl-tRNA synthetase: gltX (RTCIAT899_CH15620).
2. L-Glutamyl-tRNA(Glu) => (S)-4-Amino-5-oxopentanoate. Reaction R04109. No gene is listed for this step.
3. (S)-4-Amino-5-oxopentanoate => 5-Aminolevulinate. Reaction R02272. No gene is listed for this step.
4. 5-Aminolevulinate => Porphobilinogen. 2 5-Aminolevulinate <=> Porphobilinogen + 2 H2O (R00036, EC 4.2.1.24). Catalysed by porphobilinogen synthase: hemB (RTCIAT899_CH06435).
5. Porphobilinogen => Hydroxymethylbilane. 4 Porphobilinogen + H2O <=> Hydroxymethylbilane + 4 Ammonia (R00084, EC 2.5.1.61). Catalysed by hydroxymethylbilane synthase: hemC (RTCIAT899_CH16915).
6. Hydroxymethylbilane => Uroporphyrinogen III. Hydroxymethylbilane <=> Uroporphyrinogen III + H2O (R03165, EC 4.2.1.75). Catalysed by uroporphyrinogen-III synthase: hemD (RTCIAT899_CH16920).
7. Uroporphyrinogen III => Coproporphyrinogen III. Uroporphyrinogen III <=> Coproporphyrinogen III + 4 CO2 (R03197, EC 4.1.1.37). Catalysed by uroporphyrinogen decarboxylase: hemE (RTCIAT899_CH18725).
8. Coproporphyrinogen III => Protoporphyrinogen IX. Coproporphyrinogen III + Oxygen <=> Protoporphyrinogen IX + 2 CO2 + 2 H2O (R03220, EC 1.3.3.3). Catalysed by coproporphyrinogen III oxidase: hemF (RTCIAT899_CH12795). Alternatively: Coproporphyrinogen III + 2 S-Adenosyl-L-methionine <=> Protoporphyrinogen IX + 2 CO2 + 2 L-Methionine + 2 5'-Deoxyadenosine (R06895, EC 1.3.98.3). Catalysed by oxygen-independent coproporphyrinogen III oxidase: RTCIAT899_PB01040, RTCIAT899_PB01140, hemN (RTCIAT899_PB01215).
9. Protoporphyrinogen IX => Protoporphyrin. Protoporphyrinogen IX + 3 Acceptor <=> Protoporphyrin + 3 Reduced acceptor (R12605, EC 1.3.99.-). Catalysed by protoporphyrinogen IX oxidase: RTCIAT899_CH18720.
10. Protoporphyrin => Heme. Protoporphyrin + Fe2+ <=> Heme + 2 H+ (R00310, EC 4.98.1.1). Catalysed by protoporphyrin/coproporphyrin ferrochelatase: hemH (RTCIAT899_CH15095).

Reaction sequence 4 (genes listed for only part of it)
1. Cob(II)yrinate a,c diamide => Adenosyl cobyrinate a,c diamide. 2 ATP + 2 Cob(II)yrinate a,c diamide + [Reduced NADPH---hemoprotein reductase] <=> 2 Triphosphate + 2 Adenosyl cobyrinate a,c diamide + [Oxidized NADPH---hemoprotein reductase] (R12184, EC 2.5.1.17). Catalysed by cob(I)alamin adenosyltransferase: RTCIAT899_CH16330; cob(I)alamin adenosyltransferase: cobO (RTCIAT899_CH10600).
2. Adenosyl cobyrinate a,c diamide => Adenosyl cobyrinate hexaamide. Adenosyl cobyrinate a,c diamide + 4 L-Glutamine + 4 ATP + 4 H2O <=> Adenosyl cobyrinate hexaamide + 4 L-Glutamate + 4 Orthophosphate + 4 ADP (R05225, EC 6.3.5.10). Catalysed by adenosylcobyric acid synthase: cobQ (RTCIAT899_CH10635).
3. Adenosyl cobyrinate hexaamide => Adenosyl cobinamide. ATP + Adenosyl cobyrinate hexaamide + (R)-1-Aminopropan-2-ol <=> ADP + Orthophosphate + Adenosyl cobinamide (R07302, EC 6.3.1.10). Catalysed by cobalamin biosynthesis protein CobC: RTCIAT899_CH10560; adenosylcobinamide-phosphate synthase: cobD (RTCIAT899_CH10555).
4. Adenosyl cobinamide => Adenosyl cobinamide phosphate. Adenosyl cobinamide + ATP <=> Adenosyl cobinamide phosphate + ADP (R05221, EC 2.7.1.156). Catalysed by adenosylcobinamide kinase / adenosylcobinamide-phosphate guanylyltransferase: cobP (RTCIAT899_CH10625). Alternatively: Adenosyl cobinamide + GTP <=> Adenosyl cobinamide phosphate + GDP (R06558, EC 2.7.1.156). Catalysed by adenosylcobinamide kinase / adenosylcobinamide-phosphate guanylyltransferase: cobP.
Alternative to steps 3-4: Adenosyl cobyrinate hexaamide => Adenosyl cobinamide phosphate. Adenosyl cobyrinate hexaamide + D-1-Aminopropan-2-ol O-phosphate + ATP <=> Adenosyl cobinamide phosphate + ADP + Orthophosphate (R06529, EC 6.3.1.10). Catalysed by cobalamin biosynthesis protein CobC: RTCIAT899_CH10560; adenosylcobinamide-phosphate synthase: cobD.
5. Adenosyl cobinamide phosphate => Adenosine-GDP-cobinamide. Adenosyl cobinamide phosphate + GTP <=> Adenosine-GDP-cobinamide + Diphosphate (R05222, EC 2.7.7.62). Catalysed by adenosylcobinamide kinase / adenosylcobinamide-phosphate guanylyltransferase: cobP.
6. New starting compound: Dimethylbenzimidazole => N1-(5-Phospho-alpha-D-ribosyl)-5,6-dimethylbenzimidazole. Nicotinate D-ribonucleotide + Dimethylbenzimidazole <=> Nicotinate + N1-(5-Phospho-alpha-D-ribosyl)-5,6-dimethylbenzimidazole + H+ (R04148, EC 2.4.2.21). Catalysed by nicotinate-nucleotide--dimethylbenzimidazole phosphoribosyltransferase: cobT1 (RTCIAT899_CH10365).
7. N1-(5-Phospho-alpha-D-ribosyl)-5,6-dimethylbenzimidazole => alpha-Ribazole. Reaction R04594. No gene is listed for this step.
8. Adenosine-GDP-cobinamide + alpha-Ribazole => Cobamide coenzyme. Cobamide coenzyme + GMP <=> Adenosine-GDP-cobinamide + alpha-Ribazole (R05223, EC 2.7.8.26). Catalysed by adenosylcobinamide-GDP ribazoletransferase: cobS1 (RTCIAT899_CH10370).

Further reactions
Coproporphyrin III => Fe-coproporphyrin III. Fe-coproporphyrin III + 2 H+ <=> Coproporphyrin III + Fe2+ (R11329, EC 4.99.1.9). Catalysed by protoporphyrin/coproporphyrin ferrochelatase: hemH.
Glycine => 5-Aminolevulinate. Succinyl-CoA + Glycine <=> 5-Aminolevulinate + CoA + CO2 (R00830, EC 2.3.1.37). Catalysed by 5-aminolevulinate synthase: hemA (RTCIAT899_CH16580).
Sirohydrochlorin => Siroheme. Siroheme + 2 H+ <=> Fe2+ + Sirohydrochlorin (R02864, EC 4.99.1.4). Catalysed by uroporphyrin-III C-methyltransferase / precorrin-2 dehydrogenase / sirohydrochlorin ferrochelatase: RTCIAT899_CH08710.
Cob(II)yrinate a,c diamide => Cob(I)yrinate a,c diamide. 2 Cob(II)yrinate a,c diamide + Reduced FMN <=> 2 Cob(I)yrinate a,c diamide + FMN + 2 H+ (R05218, EC 1.16.8.-). Catalysed by cob(II)yrinic acid a,c-diamide reductase: RTCIAT899_CH09735.
Cob(I)yrinate a,c diamide => Adenosyl cobyrinate a,c diamide. Cob(I)yrinate a,c diamide + ATP <=> Adenosyl cobyrinate a,c diamide + Triphosphate (R05220, EC 2.5.1.17). Catalysed by cob(I)alamin adenosyltransferase: RTCIAT899_CH16330; cob(I)alamin adenosyltransferase: cobO.
Uroporphyrinogen I => Coproporphyrinogen I. Uroporphyrinogen I <=> Coproporphyrinogen I + 4 CO2 (R04972, EC 4.1.1.37). Catalysed by uroporphyrinogen decarboxylase: hemE.
Fe2+ => Fe3+. Oxygen + 4 Fe2+ + 4 H+ <=> 4 Fe3+ + 2 H2O (R00078, EC 1.16.3.1). Catalysed by bacterioferritin: bfr (RTCIAT899_CH18525).
Heme => Heme O. Heme + H2O + trans,trans-Farnesyl diphosphate <=> Heme O + Diphosphate (R07411, EC 2.5.1.141). Catalysed by heme o synthase: cyoE (RTCIAT899_CH04550).
Heme O => Heme A. Heme O + H2O + 2 Acceptor <=> Heme A + 2 Reduced acceptor (R07412, EC 1.17.99.9). Catalysed by heme a synthase: coxW (RTCIAT899_CH06635).
Heme => Biliverdin-IX-delta + Fe2+. Heme + 3 Reduced acceptor + 3 Oxygen <=> Biliverdin-IX-delta + CO + Fe2+ + 3 Acceptor + 3 H2O (R11816, EC 1.14.99.58). Catalysed by heme oxygenase (biliverdin-IX-beta and delta-forming): RTCIAT899_CH13030.
Heme => Biliverdin-IX-beta + Fe2+. Heme + 3 Reduced acceptor + 3 Oxygen <=> Biliverdin-IX-beta + CO + Fe2+ + 3 Acceptor + 3 H2O (R11817, EC 1.14.99.58). Catalysed by heme oxygenase (biliverdin-IX-beta and delta-forming): RTCIAT899_CH13030.
Cob(I)alamin => Cobamide coenzyme. ATP + Cob(I)alamin <=> Triphosphate + Cobamide coenzyme (R01492, EC 2.5.1.17). Catalysed by cob(I)alamin adenosyltransferase: RTCIAT899_CH16330; cob(I)alamin adenosyltransferase: cobO.
Cobinamide => Adenosyl cobinamide. ATP + Cobinamide <=> Triphosphate + Adenosyl cobinamide (R07268, EC 2.5.1.17). Catalysed by cob(I)alamin adenosyltransferase: RTCIAT899_CH16330; cob(I)alamin adenosyltransferase: cobO.

This pathway is Porphyrin metabolism - Rhizobium tropici.
KEGG pathway rtr00860
Class: Metabolism > Metabolism of cofactors and vitamins

Porphyrins are a group of chemical compounds with the backbone ring structure consisting of four linked pyrrole units. Metal complexes of porphyrins, as well as those of corrinoids with the one-carbon shorter ring structure, play important biological roles. They include iron-containing heme, magnesium-containing chlorophyll, nickel-containing coenzyme F430 and cobalt-containing cobamide (such as vitamin B12 coenzyme) as shown in this map.

Modules complete in this genome
Cobalamin biosynthesis, aerobic, uroporphyrinogen III => precorrin 2 => cobyrinate a,c-diamide (M00925)
